L-phenylalanine biosynthesis in Stecheria intestinalis

Class: Amino-acid biosynthesis. Proteins placed by automatic annotation (unreviewed entries).

Sub-pathway: phenylpyruvate from prephenate
Step 1 of 1: prephenate dehydratase (EC 4.2.1.51). Genes: pheA (FYJ51_03405, A0A7X2TEV0)
  prephenate + H(+) = 3-phenylpyruvate + CO2 + H2O [RHEA:21648]
